Citric acid cycle in Clostridium botulinum A3 str Loch Maree
Subsystem of AGORA2 Clostridium botulinum A3 str Loch Maree, a genome-scale metabolic model of Clostridium botulinum A3 str Loch Maree, version 2.01. It holds 13 reactions and 13 genes.

1. aconitase (half-reaction A, Citrate hydro-lyase) (ACONTa), EC 4.2.1.3
   Citrate ⇌ cis-Aconitate + H2O  (cytosol)
   Genes: unknown gene and (WP_012343623.1 or CLK_RS02320)
   MetaNetX MNXR443

2. aconitase (half-reaction B, Isocitrate hydro-lyase) (ACONTb), EC 4.2.1.3
   cis-Aconitate + H2O ⇌ Isocitrate  (cytosol)
   Genes: (WP_012343623.1 or CLK_RS02320) and unknown gene
   MetaNetX MNXR30609

3. isocitrate dehydrogenase NAD (ICDHx), EC 1.1.1.41
   Isocitrate + NAD+ ⇌ 2-Oxoglutarate + CO2 + NADH  (cytosol)
   Genes: 498214.7.740_8.peg
   MetaNetX MNXR31728

4. isocitrate dehydrogenase (NADP) (ICDHyr), EC 1.1.1.42
   Isocitrate + NADP+ ⇌ 2-Oxoglutarate + CO2 + NADPH  (cytosol)

5. 2-oxoglutarate dehydrogenase (r0163c), EC 1.2.4.2
   2-Oxoglutarate + H+ + Thiamine diphosphate → 3-Carboxy-1-hydroxypropyl-ThPP + CO2  (cytosol)
   Genes: 498214.7.2017_13.peg or 498214.7.2018_13.peg
   MetaNetX MNXR70375

6. 3-Carboxy-1-hydroxypropyl-ThPP:lipoamide (3CARLPDH), EC 1.2.4.2
   3-Carboxy-1-hydroxypropyl-ThPP + lipoamide ⇌ S-Succinyldihydrolipoamide + Thiamine diphosphate  (cytosol)
   Genes: 498214.7.2017_13.peg or 498214.7.2018_13.peg
   MetaNetX MNXR79613

7. fumarate reductase (FRD3), EC 1.3.99.1
   2-Demethylmenaquinol 8 + Fumarate → 2-Demethylmenaquinone 8 + Succinate  (cytosol)
   MetaNetX MNXR69006

8. fumarate reductase (FRD7), EC 1.3.99.1
   Fumarate + Ubiquinol-8 → Ubiquinone-8 + Succinate  (cytosol)

9. Malate Dehydrogenase (MDH), EC 1.1.1.299, 1.1.1.37
   L-malate + NAD+ ⇌ H+ + NADH + Oxaloacetate  (cytosol)
   Genes: 498214.7.2900_38.peg
   Rhea 21435; KEGG R00342; MetaNetX MNXR101439

10. ITP oxaloacetate carboxy lyase adding ITP phosphoenolpyruvate forming, irreversible (OAACLi)
   ITP(3-) + Oxaloacetate → CO2 + IDP(3-) + Phosphoenolpyruvate  (cytosol)
   Genes: CLK_RS12530 or WP_012344476.1

11. phosphoenolpyruvate carboxykinase (PPCK), EC 4.1.1.49
   ATP + Oxaloacetate → ADP + CO2 + Phosphoenolpyruvate  (cytosol)
   Genes: 498214.7.1508_20.peg

12. 2-oxoglutarate synthase (irreversible) (OOR2)
   CO2 + Reduced ferredoxin + Succinyl-CoA → 2-Oxoglutarate + CoA + Oxidized ferredoxin + H+  (cytosol)
   Genes: CLK_RS17360 or CLK_RS17350 or CLK_RS17355 or CLK_RS17365

13. succinyl-CoA:enzyme N6-(dihydrolipoyl)lysine S-succinyltransferase, irreversible (r0556ci)
   dihydrolipoamide + Succinyl-CoA → S-Succinyldihydrolipoamide + CoA  (cytosol)
   Genes: 498214.7.2017_13.peg or 498214.7.2018_13.peg

Genes: 498214.7.2017_13.peg, 498214.7.2018_13.peg, WP_012343623.1, CLK_RS02320, 498214.7.740_8.peg, 498214.7.2900_38.peg, CLK_RS12530, WP_012344476.1, CLK_RS17360, CLK_RS17350, CLK_RS17355, CLK_RS17365, 498214.7.1508_20.peg